Organism: Eshraghiella crossota DSM 2876. Proteins placed by automatic annotation (unreviewed entries).

Sub-pathway: isopentenyl diphosphate from 1-deoxy-D-xylulose 5-phosphate
Step 1 of 6: 1-deoxy-D-xylulose-5-phosphate reductoisomerase (EC 1.1.1.267). Genes: dxr (BUTYVIB_00205, D4RW74)
  2-C-methyl-D-erythritol 4-phosphate + NADP(+) = 1-deoxy-D-xylulose 5-phosphate + NADPH + H(+) [RHEA:13717]
Step 2 of 6: 2-C-methyl-D-erythritol 4-phosphate cytidylyltransferase (EC 2.7.7.60). Genes: ispD (BUTYVIB_01163, D4RZ97)
  2-C-methyl-D-erythritol 4-phosphate + CTP + H(+) = 4-CDP-2-C-methyl-D-erythritol + diphosphate [RHEA:13429]
Step 3 of 6: 4-(cytidine 5'-diphospho)-2-C-methyl-D-erythritol kinase (EC 2.7.1.148). Genes: ispE (BUTYVIB_00825, D4RYC0)
  4-CDP-2-C-methyl-D-erythritol + ATP = 4-CDP-2-C-methyl-D-erythritol 2-phosphate + ADP + H(+) [RHEA:18437]
Step 4 of 6: 2-C-methyl-D-erythritol 2,4-cyclodiphosphate synthase (EC 4.6.1.12). Genes: ispF (BUTYVIB_00999, D4RYT7)
  4-CDP-2-C-methyl-D-erythritol 2-phosphate = 2-C-methyl-D-erythritol 2,4-cyclic diphosphate + CMP [RHEA:23864]
Step 5 of 6: (E)-4-hydroxy-3-methylbut-2-enyl-diphosphate synthase (flavodoxin) (EC 1.17.7.3). Genes: ispG (BUTYVIB_00203, D4RW72)
  (2E)-4-hydroxy-3-methylbut-2-enyl diphosphate + oxidized [flavodoxin] + H2O + 2 H(+) = 2-C-methyl-D-erythritol 2,4-cyclic diphosphate + reduced [flavodoxin] [RHEA:43604]
Step 6 of 6: 4-hydroxy-3-methylbut-2-enyl diphosphate reductase (EC 1.17.7.4). Genes: ispH (BUTYVIB_00093, D4RWQ6)
  dimethylallyl diphosphate + 2 oxidized [2Fe-2S]-[ferredoxin] + H2O = (2E)-4-hydroxy-3-methylbut-2-enyl diphosphate + 2 reduced [2Fe-2S]-[ferredoxin] + 2 H(+) [RHEA:24825]
  isopentenyl diphosphate + 2 oxidized [2Fe-2S]-[ferredoxin] + H2O = (2E)-4-hydroxy-3-methylbut-2-enyl diphosphate + 2 reduced [2Fe-2S]-[ferredoxin] + 2 H(+) [RHEA:24488]

Pathway: isopentenyl diphosphate biosynthesis via DXP pathway (isoprenoid biosynthesis) in Eshraghiella crossota DSM 2876.
